Chloroalkane and chloroalkene degradation - Fulvivirga lutea
KEGG pathway fuv00625
Organism: Fulvivirga lutea (Prokaryotes > Bacteria > Bacteroidota > Fulvivirga)
Genes are placed on KEGG's reference pathway by orthology. The organism may not use every step.
Class: Metabolism > Xenobiotics biodegradation and metabolism

[Reactions]
Chloroacetaldehyde => Chloroacetic acid. Chloroacetaldehyde + NAD+ + H2O <=> Chloroacetic acid + NADH + H+ (R05286, EC 1.2.1.3). Catalysed by aldehyde dehydrogenase (NAD+): JR347_03855.
trans-3-Chloroallyl aldehyde => trans-3-Chloroacrylic acid. trans-3-Chloroallyl aldehyde + H2O <=> trans-3-Chloroacrylic acid + 2 H+ (R05237, EC 1.2.1.3). Catalysed by aldehyde dehydrogenase (NAD+): JR347_03855.
cis-3-Chloroallyl aldehyde => cis-3-Chloroacrylic acid. cis-3-Chloroallyl aldehyde + H2O <=> cis-3-Chloroacrylic acid + 2 H+ (R05238, EC 1.2.1.3). Catalysed by aldehyde dehydrogenase (NAD+): JR347_03855.
